Stk4
Organism: Mus musculus (translated from human by orthology)
Modification: phosphorylation
Evidence: text mining, prediction, high-throughput screens or automatic expansion of pathway diagrams; not curated as such by hand; the effect may be indirect
Protein name: Serine/threonine-protein kinase 4

Proteins and sites reported downstream:
1. Alox5: Thr218 [REACH, Sparser; PMID 34515499]
2. Eif4b: Ser192 [PhosphoNetworks]; Ser442 [PhosphoNetworks]
3. Eif4e: Thr55 [REACH]
4. Foxo4: Ser262 [Sparser; PMID 21106439]
5. Mdfi: Ser142 [PhosphoNetworks]
6. Per1: Thr646 [PhosphoNetworks]
7. Ppp1r13l: Ser113 [PhosphoNetworks]
8. Prkca: Ser226 [Sparser; PMID 26414765]; Thr228 [Sparser; PMID 26414765]
9. Vasp: Ser153 [Sparser; PMID 29459865]
10. Yap1: Ser382 [REACH; PMID 33568044]; Ser399 [REACH; PMID 33568044]
11. Zyx: Thr344 [PhosphoNetworks]